MapMan bin: Redox homeostasis > thiol-based redox regulation > thioredoxin activities > H-type thioredoxin
Species: Capsicum annuum
Database: MapMan bin assignment (PLAZA 5.0)
Identifier: 10.4.3.2
Parent bin: Redox homeostasis > thiol-based redox regulation > thioredoxin activities

Genes assigned to this bin (10):
CAN.G119.9 CAN.G206.107 CAN.G27.19 CAN.G27.21 CAN.G30.5 CAN.G358.20 CAN.G569.62 CAN.G698.1 CAN.G843.43 CAN.G851.34
